Phosphatidylglycerol biosynthesis in Asbolus verrucosus

Class: Phospholipid metabolism. Proteins placed by automatic annotation (unreviewed entries).

Sub-pathway: phosphatidylglycerol from CDP-diacylglycerol
Step 1 of 2: CDP-diacylglycerol--glycerol-3-phosphate 1-phosphatidyltransferase (EC 2.7.8.5). Genes: BDFB_003752 (A0A482VYA4)
  a CDP-1,2-diacyl-sn-glycerol + sn-glycerol 3-phosphate = a 1,2-diacyl-sn-glycero-3-phospho-(1'-sn-glycero-3'-phosphate) + CMP + H(+) [RHEA:12593]
